Virion - Rotavirus - Phasianus colchicus (Ring-necked pheasant)
KEGG pathway pcoc03271
Organism: Phasianus colchicus (Ring-necked pheasant) (Eukaryotes > Animals > Birds > Galliformes)
Derived from the reference map by orthology, which does not show that the pathway is active here.
Class: Genetic Information Processing > Information processing in viruses

Genes
- ITGA2 (116239363): integrin alpha-2 [K06481]
- ITGB1 (116244388): integrin beta-1 [K05719]
